Lipoic acid metabolism - Pseudomonas beijingensis
KEGG pathway pbej00785
Organism: Pseudomonas beijingensis (Prokaryotes > Bacteria > other Gammaproteobacteria > Pseudomonas)
Genes are placed on KEGG's reference pathway by orthology. The organism may not use every step.
Only part of this genome's gene assignments is listed here.
Class: Metabolism > Metabolism of cofactors and vitamins

## Pyruvate oxidation, pyruvate => acetyl-CoA (module M00307, complete in this genome)
1. Pyruvate + Thiamin diphosphate => 2-(alpha-Hydroxyethyl)thiamine diphosphate. Pyruvate + Thiamin diphosphate <=> 2-(alpha-Hydroxyethyl)thiamine diphosphate + CO2 (R00014, EC 1.2.4.1). Catalysed by pyruvate dehydrogenase E1 component: aceE (PSH84_07145), mdeB (PSH84_16380).
2. 2-(alpha-Hydroxyethyl)thiamine diphosphate + Enzyme N6-(lipoyl)lysine <=> [Dihydrolipoyllysine-residue acetyltransferase] S-acetyldihydrolipoyllysine + Thiamin diphosphate (R03270, EC 1.2.4.1). Catalysed by pyruvate dehydrogenase E1 component: aceE, mdeB.
3. [Dihydrolipoyllysine-residue acetyltransferase] S-acetyldihydrolipoyllysine => Acetyl-CoA + Enzyme N6-(dihydrolipoyl)lysine. Acetyl-CoA + Enzyme N6-(dihydrolipoyl)lysine <=> CoA + [Dihydrolipoyllysine-residue acetyltransferase] S-acetyldihydrolipoyllysine (R02569, EC 2.3.1.12). Catalysed by pyruvate dehydrogenase E2 component (dihydrolipoyllysine-residue acetyltransferase): aceF (PSH84_07140), PSH84_17445.
  Alternative to steps 1-3: Pyruvate => Acetyl-CoA. Pyruvate + CoA + NAD+ <=> Acetyl-CoA + CO2 + NADH + H+ (R00209, EC 1.2.1.104). Catalysed by pyruvate dehydrogenase E1 component: aceE, mdeB; dihydrolipoyl dehydrogenase: lpdA (PSH84_04210), lpdA (PSH84_28540); pyruvate dehydrogenase E2 component (dihydrolipoyllysine-residue acetyltransferase): aceF, PSH84_17445.
4. Enzyme N6-(dihydrolipoyl)lysine <=> Enzyme N6-(lipoyl)lysine. Enzyme N6-(dihydrolipoyl)lysine + NAD+ <=> Enzyme N6-(lipoyl)lysine + NADH + H+ (R07618, EC 1.8.1.4). Catalysed by dihydrolipoyl dehydrogenase: lpdA.

## Lipoic acid biosynthesis, plants and bacteria, octanoyl-ACP => dihydrolipoyl-E2/H (module M00881, complete in this genome)
1. Octanoyl-[acp] => [Lipoyl-carrier protein E2]-N6-octanoyl-L-lysine. Octanoyl-[acp] + Lipoyl-carrier protein E2 <=> [Lipoyl-carrier protein E2]-N6-octanoyl-L-lysine + Acyl-carrier protein (R12427, EC 2.3.1.181). Catalysed by lipoyl(octanoyl) transferase: lipB (PSH84_24840).
2. [Lipoyl-carrier protein E2]-N6-octanoyl-L-lysine => Enzyme N6-(dihydrolipoyl)lysine. [Lipoyl-carrier protein E2]-N6-octanoyl-L-lysine + [Fe-S] cluster scaffold protein carrying a [4Fe-4S]2+ cluster + 2 S-Adenosyl-L-methionine + 2 Reduced [2Fe-2S] ferredoxin + 8 H+ <=> Enzyme N6-(dihydrolipoyl)lysine + [Fe-S] cluster scaffold protein + 2 Hydrogen sulfide + 4 Fe2+ + 2 L-Methionine + 2 5'-Deoxyadenosine + 2 Oxidized [2Fe-2S] ferredoxin (R12423, EC 2.8.1.8). Catalysed by lipoyl synthase: lipA (PSH84_24835).
3. From the substrate of step 1: Octanoyl-[acp] => [Glycine cleavage system H]-N6-octanoyl-L-lysine. Octanoyl-[acp] + Glycine cleavage system H <=> [Glycine cleavage system H]-N6-octanoyl-L-lysine + Acyl-carrier protein (R12428, EC 2.3.1.181). Catalysed by lipoyl(octanoyl) transferase: lipB.
4. [Glycine cleavage system H]-N6-octanoyl-L-lysine => Dihydrolipoylprotein. [Glycine cleavage system H]-N6-octanoyl-L-lysine + [Fe-S] cluster scaffold protein carrying a [4Fe-4S]2+ cluster + 2 S-Adenosyl-L-methionine + 2 Reduced [2Fe-2S] ferredoxin + 8 H+ <=> Dihydrolipoylprotein + [Fe-S] cluster scaffold protein + 2 Hydrogen sulfide + 4 Fe2+ + 2 L-Methionine + 2 5'-Deoxyadenosine + 2 Oxidized [2Fe-2S] ferredoxin (R12424, EC 2.8.1.8). Catalysed by lipoyl synthase: lipA.

## Glycine cleavage system (module M00621, complete in this genome)
1. Glycine + Lipoylprotein <=> [Protein]-S8-aminomethyldihydrolipoyllysine + CO2 (R03425, EC 1.4.4.2). Catalysed by glycine cleavage system P protein (glycine dehydrogenase): gcvP (PSH84_02660).
2. [Protein]-S8-aminomethyldihydrolipoyllysine + Tetrahydrofolate <=> Dihydrolipoylprotein + 5,10-Methylenetetrahydrofolate + Ammonia (R04125, EC 2.1.2.10). Catalysed by glycine cleavage system T protein (aminomethyltransferase): gcvT (PSH84_02650), gcvT (PSH84_27335).
3. Dihydrolipoylprotein <=> Lipoylprotein. Dihydrolipoylprotein + NAD+ <=> Lipoylprotein + NADH + H+ (R03815, EC 1.8.1.4). Catalysed by dihydrolipoyl dehydrogenase: lpdA.
4. From the substrate of step 2: Glycine + Tetrahydrofolate => Ammonia + 5,10-Methylenetetrahydrofolate. Glycine + Tetrahydrofolate + NAD+ <=> 5,10-Methylenetetrahydrofolate + Ammonia + CO2 + NADH + H+ (R01221, EC 1.4.1.27). Catalysed by glycine cleavage system P protein (glycine dehydrogenase): gcvP; dihydrolipoyl dehydrogenase: lpdA; glycine cleavage system T protein (aminomethyltransferase): gcvT; glycine cleavage system H protein: gcvH (PSH84_02665), gcvH (PSH84_27330).

## Further reactions
  [Dihydrolipoyllysine-residue succinyltransferase] S-glutaryldihydrolipoyllysine => Enzyme N6-(dihydrolipoyl)lysine + Glutaryl-CoA. Glutaryl-CoA + Enzyme N6-(dihydrolipoyl)lysine <=> CoA + [Dihydrolipoyllysine-residue succinyltransferase] S-glutaryldihydrolipoyllysine (R02571, EC 2.3.1.61). Catalysed by 2-oxoglutarate dehydrogenase E2 component (dihydrolipoamide succinyltransferase): odhB (PSH84_04205).
  [Dihydrolipoyllysine-residue succinyltransferase] S-succinyldihydrolipoyllysine => Succinyl-CoA + Enzyme N6-(dihydrolipoyl)lysine. Succinyl-CoA + Enzyme N6-(dihydrolipoyl)lysine <=> CoA + [Dihydrolipoyllysine-residue succinyltransferase] S-succinyldihydrolipoyllysine (R02570, EC 2.3.1.61). Catalysed by 2-oxoglutarate dehydrogenase E2 component (dihydrolipoamide succinyltransferase): odhB.

## Modules complete in this genome
  Glycine cleavage system (M00621)
  Pyruvate oxidation, pyruvate => acetyl-CoA (M00307)
  Lipoic acid biosynthesis, plants and bacteria, octanoyl-ACP => dihydrolipoyl-E2/H (M00881)
